Organism: Streptomyces spinoverrucosus. Proteins placed by automatic annotation (unreviewed entries).

Other members. Genes: SSP24_82660 (A0A4Y3VXX7)

Pathway: acetoin degradation (ketone degradation) in Streptomyces spinoverrucosus.
